Pathway: Glycerophospholipid metabolism - Dinoponera quadriceps
KEGG pathway dqu00564
Organism: Dinoponera quadriceps (Eukaryotes > Animals > Insects > Hymenoptera)
Derived from the reference map by orthology, which does not show that the pathway is active here.
Class: Metabolism > Lipid metabolism

Phosphatidylcholine (PC) biosynthesis, choline => PC (module M00090, complete in this genome):
Step 1: Choline => Choline phosphate. ATP + Choline <=> ADP + Choline phosphate (R01021, EC 2.7.1.32). Catalysed by choline/ethanolamine kinase: 106744112.
Step 2: Choline phosphate => CDP-choline. CTP + Choline phosphate <=> Diphosphate + CDP-choline (R01890, EC 2.7.7.15). Catalysed by choline-phosphate cytidylyltransferase: 106744725.
Step 3: CDP-choline => Phosphatidylcholine. CDP-choline + 1,2-Diacyl-sn-glycerol <=> CMP + Phosphatidylcholine (R01321, EC 2.7.8.2). Catalysed by choline/ethanolamine phosphotransferase: bbc (106749738).

Phosphatidylethanolamine (PE) biosynthesis, ethanolamine => PE (module M00092, complete in this genome):
Step 1: Ethanolamine => Ethanolamine phosphate. ATP + Ethanolamine <=> ADP + Ethanolamine phosphate (R01468, EC 2.7.1.82). Catalysed by ethanolamine kinase: eas (106747369); choline/ethanolamine kinase: 106744112.
Step 2: Ethanolamine phosphate => CDP-ethanolamine. CTP + Ethanolamine phosphate <=> Diphosphate + CDP-ethanolamine (R02038, EC 2.7.7.14). Catalysed by ethanolamine-phosphate cytidylyltransferase: Pect (106743922).
Step 3: CDP-ethanolamine => Phosphatidylethanolamine. CDP-ethanolamine + 1,2-Diacyl-sn-glycerol <=> CMP + Phosphatidylethanolamine (R02057, EC 2.7.8.1). Catalysed by ethanolaminephosphotransferase: 106752037; choline/ethanolamine phosphotransferase: bbc.

Phosphatidylethanolamine (PE) biosynthesis, PA => PS => PE (module M00093, partly present):
Step 1: Phosphatidate => CDP-diacylglycerol. CTP + Phosphatidate <=> Diphosphate + CDP-diacylglycerol (R01799, EC 2.7.7.41). Catalysed by phosphatidate cytidylyltransferase: Cds (106744780).
Step 2: CDP-diacylglycerol => Phosphatidylserine. Reaction R01800. No gene is listed for this step.
Step 3: Phosphatidylserine => Phosphatidylethanolamine. Phosphatidylserine <=> Phosphatidylethanolamine + CO2 (R02055, EC 4.1.1.65). Catalysed by phosphatidylserine decarboxylase: Pisd (106747917).

Further reactions:
* Choline => Acetylcholine. Acetyl-CoA + Choline <=> CoA + Acetylcholine (R01023, EC 2.3.1.6). Catalysed by choline O-acetyltransferase: ChAT (106741916).
* Acetylcholine => Choline. Acetylcholine + H2O <=> Choline + Acetate (R01026, EC 3.1.1.7). Catalysed by acetylcholinesterase: 106749460, 106742837.
* Phosphatidylcholine => Phosphatidate. Phosphatidylcholine + H2O <=> Phosphatidate + Choline (R01310, EC 3.1.4.4). Catalysed by phospholipase D1/2: Pld (106747092); phospholipase D3/4: 106747565.
* Phosphatidate => 1,2-Diacyl-sn-glycerol. Phosphatidate + H2O <=> 1,2-Diacyl-sn-glycerol + Orthophosphate (R02239, EC 3.1.3.4). Catalysed by phospholipid phosphatase: 106750616, wun (106743364); phosphatidate phosphatase LPIN: Lpin (106743899); diacylglycerol diphosphate phosphatase / phosphatidate phosphatase: 106749687.
* 1,2-Diacyl-sn-glycerol => Phosphatidate. ATP + 1,2-Diacyl-sn-glycerol <=> ADP + Phosphatidate (R02240, EC 2.7.1.107). Catalysed by diacylglycerol kinase (ATP): rdgA (106751854), Dgkepsilon (106743224), Dgk (106741083), 106749546, 106746282.
* Phosphatidylcholine => 1-Acyl-sn-glycero-3-phosphocholine. Phosphatidylcholine + H2O <=> 1-Acyl-sn-glycero-3-phosphocholine + Fatty acid (R01315, EC 3.1.1.4). Catalysed by secretory phospholipase A2: 106743851, GXIVsPLA2 (106749197), 106745007, 106748118, 106742622, 106750467, 106743936; phospholipase B1, membrane-associated: 106750229.
* 1-Acyl-sn-glycero-3-phosphocholine => Phosphatidylcholine. Acyl-CoA + 1-Acyl-sn-glycero-3-phosphocholine <=> CoA + Phosphatidylcholine (R01318, EC 2.3.1.23). Catalysed by lysophosphatidylcholine acyltransferase / lyso-PAF acetyltransferase: LPCAT (106748929); lysophospholipid acyltransferase 5: nes (106752218).
* 1-Acyl-sn-glycero-3-phosphocholine => sn-Glycero-3-phosphocholine. 1-Acyl-sn-glycero-3-phosphocholine + H2O <=> sn-Glycero-3-phosphocholine + Fatty acid (R02746, EC 3.1.1.5). Catalysed by lysophospholipase III: 106747683; phospholipase B1, membrane-associated: 106750229; lysophospholipid hydrolase: sws (106746074).
* sn-Glycero-3-phosphocholine => sn-Glycerol 3-phosphate + Choline. sn-Glycero-3-phosphocholine + H2O <=> Choline + sn-Glycerol 3-phosphate (R01030, EC 3.1.4.2). Catalysed by glycerophosphocholine phosphodiesterase GPCPD1: 106747817.
* sn-Glycerol 3-phosphate <=> Glycerone phosphate. sn-Glycerol 3-phosphate + NAD+ <=> Glycerone phosphate + NADH + H+ (R00842, EC 1.1.1.8). Catalysed by glycerol-3-phosphate dehydrogenase (NAD+): 106745764, Gpdh1 (106745765).
* Glycerone phosphate => Acylglycerone phosphate. Acyl-CoA + Glycerone phosphate <=> CoA + Acylglycerone phosphate (R01013, EC 2.3.1.42). Catalysed by glyceronephosphate O-acyltransferase: Dhap-at (106742466).
* 1-Acyl-sn-glycerol 3-phosphate => Phosphatidate. Phosphatidate + CoA <=> 1-Acyl-sn-glycerol 3-phosphate + Acyl-CoA (R02241, EC 2.3.1.51). Catalysed by lysophosphatidate acyltransferase: Agpat1 (106749953); lysocardiolipin and lysophospholipid acyltransferase: 106749766; lysophospholipid acyltransferase 1/2: oys (106742558); lysophosphatidic acid acyltransferase / lysophosphatidylinositol acyltransferase: 106740925.
* sn-Glycerol 3-phosphate <=> Glycerone phosphate. sn-Glycerol 3-phosphate + FAD <=> Glycerone phosphate + FADH2 (R00848, EC 1.1.5.3). Catalysed by glycerol-3-phosphate dehydrogenase: Gpo1 (106747058).
* sn-Glycerol 3-phosphate => 1-Acyl-sn-glycerol 3-phosphate. sn-Glycerol 3-phosphate + Acyl-CoA <=> 1-Acyl-sn-glycerol 3-phosphate + CoA (R00851, EC 2.3.1.15). Catalysed by glycerol-3-phosphate O-acyltransferase 1/2: mino (106742669); glycerol-3-phosphate O-acyltransferase 3/4: Gpat4 (106752294).
* Phosphatidylcholine => Phosphatidylserine. Phosphatidylcholine + L-Serine <=> Phosphatidylserine + Choline (R07377). Catalysed by phosphatidylserine synthase 1: l(3)77CDf (106748110).
* 2-Acyl-sn-glycero-3-phosphocholine => sn-Glycero-3-phosphocholine. 2-Acyl-sn-glycero-3-phosphocholine + H2O <=> sn-Glycero-3-phosphocholine + Fatty acid (R02747, EC 3.1.1.5). Catalysed by lysophospholipase II: Apt1 (106744912); phospholipase B1, membrane-associated: 106750229; lysophospholipid hydrolase: sws.
* Phosphatidylethanolamine => Phosphatidate. Phosphatidylethanolamine + H2O <=> Ethanolamine + Phosphatidate (R02051, EC 3.1.4.4). Catalysed by phospholipase D1/2: Pld; phospholipase D3/4: 106747565.
* Ethanolamine phosphate => Acetaldehyde. Ethanolamine phosphate + H2O <=> Acetaldehyde + Ammonia + Orthophosphate (R00748, EC 4.2.3.2). Catalysed by ethanolamine-phosphate phospho-lyase: 106741190.
* Phosphatidylethanolamine => 1-Acyl-sn-glycero-3-phosphoethanolamine. Phosphatidylethanolamine + H2O <=> 1-Acyl-sn-glycero-3-phosphoethanolamine + Fatty acid (R02053, EC 3.1.1.4). Catalysed by secretory phospholipase A2: 106743851, GXIVsPLA2, 106745007, 106748118, 106742622, 106750467, 106743936; phospholipase B1, membrane-associated: 106750229.
* 1-Acyl-sn-glycero-3-phosphoethanolamine => sn-Glycero-3-phosphoethanolamine. 1-Acyl-sn-glycero-3-phosphoethanolamine + H2O <=> Fatty acid + sn-Glycero-3-phosphoethanolamine (R03416, EC 3.1.1.5). Catalysed by phospholipase B1, membrane-associated: 106750229; lysophospholipid hydrolase: sws.
* sn-Glycero-3-phosphoethanolamine => Ethanolamine + sn-Glycerol 3-phosphate. sn-Glycero-3-phosphoethanolamine + H2O <=> Ethanolamine + sn-Glycerol 3-phosphate (R01470, EC 3.1.4.2). Catalysed by glycerophosphocholine phosphodiesterase GPCPD1: 106747817.
* 1-Acyl-sn-glycero-3-phosphoethanolamine => Phosphatidylethanolamine. Phosphatidylethanolamine + CoA <=> 1-Acyl-sn-glycero-3-phosphoethanolamine + Acyl-CoA (R04480, EC 2.3.1.23). Catalysed by lysophospholipid acyltransferase 5: nes; lysophospholipid acyltransferase 1/2: oys.
* 2-Acyl-sn-glycero-3-phosphoethanolamine => sn-Glycero-3-phosphoethanolamine. 2-Acyl-sn-glycero-3-phosphoethanolamine + H2O <=> Fatty acid + sn-Glycero-3-phosphoethanolamine (R03417, EC 3.1.1.5). Catalysed by lysophospholipase II: Apt1; phospholipase B1, membrane-associated: 106750229; lysophospholipid hydrolase: sws.
* CDP-diacylglycerol => Phosphatidylglycerophosphate. CDP-diacylglycerol + sn-Glycerol 3-phosphate <=> CMP + Phosphatidylglycerophosphate (R01801, EC 2.7.8.5). Catalysed by CDP-diacylglycerol---glycerol-3-phosphate 3-phosphatidyltransferase: PGS1 (106745808).
* CDP-diacylglycerol + Phosphatidylglycerol => Cardiolipin. Phosphatidylglycerol + CDP-diacylglycerol <=> Cardiolipin + CMP (R02030, EC 2.7.8.41). Catalysed by cardiolipin synthase (CMP-forming): CLS (106744965).
* Monolysocardiolipin => Cardiolipin. Acyl-CoA + Monolysocardiolipin <=> CoA + Cardiolipin (R09037, EC 2.3.1.-). Catalysed by monolysocardiolipin acyltransferase: Taz (106744511); lysocardiolipin and lysophospholipid acyltransferase: 106749766.
* CDP-diacylglycerol => 1-Phosphatidyl-D-myo-inositol. CDP-diacylglycerol + myo-Inositol <=> CMP + 1-Phosphatidyl-D-myo-inositol (R01802, EC 2.7.8.11). Catalysed by CDP-diacylglycerol--inositol 3-phosphatidyltransferase: Pis (106749355).
* 1-Acylglycerophosphoinositol => 1-Phosphatidyl-D-myo-inositol. Acyl-CoA + 1-Acylglycerophosphoinositol <=> CoA + 1-Phosphatidyl-D-myo-inositol (R09034, EC 2.3.1.-). Catalysed by lysocardiolipin and lysophospholipid acyltransferase: 106749766; lysophospholipid acyltransferase 7: frj (106752341); lysophosphatidic acid acyltransferase / lysophosphatidylinositol acyltransferase: 106740925.
* 1-Acyl-sn-glycero-3-phosphoserine => Phosphatidylserine. Acyl-CoA + 1-Acyl-sn-glycero-3-phosphoserine <=> CoA + Phosphatidylserine (R09035, EC 2.3.1.-). Catalysed by lysophospholipid acyltransferase 5: nes; lysophospholipid acyltransferase 1/2: oys.
* 1-Acyl-sn-glycero-3-phosphoglycerol => Phosphatidylglycerol. Acyl-CoA + 1-Acyl-sn-glycero-3-phosphoglycerol <=> CoA + Phosphatidylglycerol (R09036, EC 2.3.1.-). Catalysed by lysophosphatidylcholine acyltransferase / lyso-PAF acetyltransferase: LPCAT; lysocardiolipin and lysophospholipid acyltransferase: 106749766; lysophosphatidylglycerol acyltransferase 1: 106744736.

Modules complete in this genome:
* Phosphatidylcholine (PC) biosynthesis, choline => PC (M00090)
* Phosphatidylethanolamine (PE) biosynthesis, ethanolamine => PE (M00092)
